Organism: Mus musculus (translated from human by orthology)
Evidence: text mining, prediction, high-throughput screens or automatic expansion of pathway diagrams; not curated as such by hand

Text-mined or predicted regulation:
1. Transcription factors without a cited paper, each regulates transcription of [this gene product]: Ctcf, Egr1, Stat1, Znf263 [PAZAR, DoRothEA confidence D]

Target: Cd164l2
Identifier: Q9D6W7
Protein name: CD164 sialomucin-like 2 protein